Pathway: Pyrimidine metabolism - Tremella mesenterica
KEGG pathway tms00240
Organism: Tremella mesenterica (Eukaryotes > Fungi > Basidiomycetes > Tremellomycetes)
Projected from a reference pathway through KEGG orthologs, so not all of it need apply to this organism.
Class: Metabolism > Nucleotide metabolism

Pyrimidine deoxyribonucleotide biosynthesis, UDP => dTTP (module M00938, complete in this genome)
Step 1: UDP => dUDP. dUDP + Thioredoxin disulfide + H2O <=> Thioredoxin + UDP (R02018, EC 1.17.4.1). Catalysed by ribonucleoside-diphosphate reductase subunit M1: TREMEDRAFT_39705; ribonucleoside-diphosphate reductase subunit M2: TREMEDRAFT_31348, TREMEDRAFT_44873.
Step 2: dUDP <=> dUTP. ATP + dUDP <=> ADP + dUTP (R02331, EC 2.7.4.6). Catalysed by nucleoside-diphosphate kinase: TREMEDRAFT_37746.
Step 3: dUTP => dUMP. dUTP + H2O <=> dUMP + Diphosphate (R02100, EC 3.6.1.23). Catalysed by dUTP diphosphatase: TREMEDRAFT_41797.
Step 4: dUMP => dTMP. dUMP + 5,10-Methylenetetrahydrofolate <=> Dihydrofolate + dTMP (R02101, EC 2.1.1.45). Catalysed by thymidylate synthase: TREMEDRAFT_67601.
Step 5: dTMP => dTDP. ATP + dTMP <=> ADP + dTDP (R02094, EC 2.7.4.9). Catalysed by dTMP kinase: TREMEDRAFT_38210.
Step 6: dTDP <=> dTTP. ATP + dTDP <=> ADP + dTTP (R02093, EC 2.7.4.6). Catalysed by nucleoside-diphosphate kinase: TREMEDRAFT_37746.

Pyrimidine ribonucleotide biosynthesis, UMP => UDP/UTP,CDP/CTP (module M00052, complete in this genome)
Step 1: UMP <=> UDP. ATP + UMP <=> ADP + UDP (R00158, EC 2.7.4.14). Catalysed by UMP-CMP kinase: TREMEDRAFT_45892.
Step 2: UDP <=> UTP. ATP + UDP <=> ADP + UTP (R00156, EC 2.7.4.6). Catalysed by nucleoside-diphosphate kinase: TREMEDRAFT_37746.
Step 3: UTP => CTP. ATP + UTP + Ammonia <=> ADP + Orthophosphate + CTP (R00571, EC 6.3.4.2). Catalysed by CTP synthase: TREMEDRAFT_42073. Alternatively: ATP + UTP + L-Glutamine + H2O <=> ADP + Orthophosphate + CTP + L-Glutamate (R00573, EC 6.3.4.2). Catalysed by CTP synthase: TREMEDRAFT_42073.
Step 4: CTP <=> CDP. ATP + CDP <=> ADP + CTP (R00570, EC 2.7.4.6). Catalysed by nucleoside-diphosphate kinase: TREMEDRAFT_37746.

Deoxyribonucleotide biosynthesis, ADP/GDP/CDP/UDP => dATP/dGTP/dCTP/dUTP (module M00053, complete in this genome)
Step 1: ADP => dADP. dADP + Thioredoxin disulfide + H2O <=> Thioredoxin + ADP (R02017, EC 1.17.4.1). Catalysed by ribonucleoside-diphosphate reductase subunit M1: TREMEDRAFT_39705; ribonucleoside-diphosphate reductase subunit M2: TREMEDRAFT_31348, TREMEDRAFT_44873.
Step 2: dADP => dATP. ATP + dADP <=> ADP + dATP (R01137, EC 2.7.4.6). Catalysed by nucleoside-diphosphate kinase: TREMEDRAFT_37746.
Step 3: New starting compound: GDP => dGDP. dGDP + Thioredoxin disulfide + H2O <=> GDP + Thioredoxin (R02019, EC 1.17.4.1). Catalysed by ribonucleoside-diphosphate reductase subunit M1: TREMEDRAFT_39705; ribonucleoside-diphosphate reductase subunit M2: TREMEDRAFT_31348, TREMEDRAFT_44873.
Step 4: dGDP => dGTP. ATP + dGDP <=> ADP + dGTP (R01857, EC 2.7.4.6). Catalysed by nucleoside-diphosphate kinase: TREMEDRAFT_37746.
Step 5: New starting compound: CDP => dCDP. dCDP + Thioredoxin disulfide + H2O <=> Thioredoxin + CDP (R02024, EC 1.17.4.1). Catalysed by ribonucleoside-diphosphate reductase subunit M1: TREMEDRAFT_39705; ribonucleoside-diphosphate reductase subunit M2: TREMEDRAFT_31348, TREMEDRAFT_44873.
Step 6: dCDP <=> dCTP. ATP + dCDP <=> ADP + dCTP (R02326, EC 2.7.4.6). Catalysed by nucleoside-diphosphate kinase: TREMEDRAFT_37746.
Step 7: New starting compound: UDP => dUDP. Reaction R02018 (TREMEDRAFT_39705, TREMEDRAFT_31348, TREMEDRAFT_44873), as in step 1 of module M00938.
Step 8: dUDP <=> dUTP. Reaction R02331 (TREMEDRAFT_37746), as in step 2 of module M00938.

De novo pyrimidine biosynthesis, glutamine (+ PRPP) => UMP (module M00051, partly present)
Step 1: L-Glutamine => Carbamoyl phosphate. 2 ATP + L-Glutamine + HCO3- + H2O <=> 2 ADP + Orthophosphate + L-Glutamate + Carbamoyl phosphate (R00575, EC 6.3.5.5). Catalysed by carbamoyl-phosphate synthase large subunit: TREMEDRAFT_70709; carbamoyl-phosphate synthase small subunit: TREMEDRAFT_35755; carbamoyl-phosphate synthase / aspartate carbamoyltransferase: TREMEDRAFT_72254.
Step 2: Carbamoyl phosphate => N-Carbamoyl-L-aspartate. Carbamoyl phosphate + L-Aspartate <=> Orthophosphate + N-Carbamoyl-L-aspartate (R01397, EC 2.1.3.2). Catalysed by carbamoyl-phosphate synthase / aspartate carbamoyltransferase: TREMEDRAFT_72254.
Step 3: N-Carbamoyl-L-aspartate <=> (S)-Dihydroorotate. (S)-Dihydroorotate + H2O <=> N-Carbamoyl-L-aspartate (R01993, EC 3.5.2.3). Catalysed by dihydroorotase: TREMEDRAFT_73620.
Step 4: (S)-Dihydroorotate <=> Orotate. (S)-Dihydroorotate + Quinone <=> Orotate + Hydroquinone (R01868, EC 1.3.5.2). Catalysed by dihydroorotate dehydrogenase: TREMEDRAFT_32541.
Step 5: Orotate + 5-Phospho-alpha-D-ribose 1-diphosphate <=> Orotidine 5'-phosphate. Orotidine 5'-phosphate + Diphosphate <=> Orotate + 5-Phospho-alpha-D-ribose 1-diphosphate (R01870, EC 2.4.2.10). Catalysed by orotate phosphoribosyltransferase: TREMEDRAFT_25160.
Step 6: Orotidine 5'-phosphate => UMP. Reaction R00965. No gene is listed for this step.

Further reactions
3-Oxopropanoate => 3-Hydroxypropanoate. 3-Hydroxypropanoate + NADP+ <=> 3-Oxopropanoate + NADPH + H+ (R09289, EC 1.1.1.-). Catalysed by 3-hydroxy acid dehydrogenase / malonic semialdehyde reductase: TREMEDRAFT_71654.
Uracil => UMP. UMP + Diphosphate <=> Uracil + 5-Phospho-alpha-D-ribose 1-diphosphate (R00966, EC 2.4.2.9). Catalysed by uracil phosphoribosyltransferase: TREMEDRAFT_37987, TREMEDRAFT_67876.
UMP => Uridine. UMP + H2O <=> Uridine + Orthophosphate (R00963, EC 3.1.3.5). Catalysed by 5'-nucleotidase: TREMEDRAFT_72285.
Uridine => UMP. ATP + Uridine <=> ADP + UMP (R00964, EC 2.7.1.48). Catalysed by uridine kinase: TREMEDRAFT_32135.
Uracil <=> Pseudouridine 5'-phosphate. Uracil + D-Ribose 5-phosphate <=> Pseudouridine 5'-phosphate + H2O (R01055, EC 4.2.1.70). Catalysed by pseudouridylate synthase / pseudouridine kinase: TREMEDRAFT_68967.
Uridine => UMP. UTP + Uridine <=> UDP + UMP (R00967). Catalysed by uridine kinase: TREMEDRAFT_32135.
Uridine => UMP. GTP + Uridine <=> GDP + UMP (R00968, EC 2.7.1.48). Catalysed by uridine kinase: TREMEDRAFT_32135.
Uridine => UMP. ITP + Uridine <=> IDP + UMP (R00970). Catalysed by uridine kinase: TREMEDRAFT_32135.
Uridine => UMP. dGTP + Uridine <=> dGDP + UMP (R01880). Catalysed by uridine kinase: TREMEDRAFT_32135.
Uridine => UMP. dTTP + Uridine <=> dTDP + UMP (R02097). Catalysed by uridine kinase: TREMEDRAFT_32135.
Uridine => UMP. dCTP + Uridine <=> dCDP + UMP (R02327). Catalysed by uridine kinase: TREMEDRAFT_32135.
Uridine => UMP. dUTP + Uridine <=> dUDP + UMP (R02332). Catalysed by uridine kinase: TREMEDRAFT_32135.
UDP => UMP. UDP + H2O <=> UMP + Orthophosphate (R00155, EC 3.6.1.5). Catalysed by Golgi apyrase: TREMEDRAFT_35565.
dUMP => dUDP. ATP + dUMP <=> ADP + dUDP (R02098, EC 2.7.4.9). Catalysed by dTMP kinase: TREMEDRAFT_38210.
dUMP => Deoxyuridine. dUMP + H2O <=> Deoxyuridine + Orthophosphate (R02102, EC 3.1.3.5, 3.1.3.89). Catalysed by 5'-nucleotidase: TREMEDRAFT_72285; 5'-deoxynucleotidase: TREMEDRAFT_63044.
dTMP => Thymidine. dTMP + H2O <=> Thymidine + Orthophosphate (R01569, EC 3.1.3.5, 3.1.3.89). Catalysed by 5'-nucleotidase: TREMEDRAFT_72285; 5'-deoxynucleotidase: TREMEDRAFT_63044.
dTDP => dTMP. dTDP + H2O <=> dTMP + Orthophosphate (R02092, EC 3.6.1.5). Catalysed by Golgi apyrase: TREMEDRAFT_35565.
dTTP => dTDP. dTTP + H2O <=> dTDP + Orthophosphate (R02095, EC 3.6.1.5). Catalysed by Golgi apyrase: TREMEDRAFT_35565.
UTP => UDP. UTP + H2O <=> UDP + Orthophosphate (R00159, EC 3.6.1.5). Catalysed by Golgi apyrase: TREMEDRAFT_35565.
Cytidine => CMP. ATP + Cytidine <=> ADP + CMP (R00513, EC 2.7.1.48). Catalysed by uridine kinase: TREMEDRAFT_32135.
CMP => Cytidine. CMP + H2O <=> Cytidine + Orthophosphate (R00511, EC 3.1.3.5). Catalysed by 5'-nucleotidase: TREMEDRAFT_72285.
Cytidine => CMP. UTP + Cytidine <=> UDP + CMP (R00516). Catalysed by uridine kinase: TREMEDRAFT_32135.
CMP <=> CDP. ATP + CMP <=> ADP + CDP (R00512, EC 2.7.4.14). Catalysed by UMP-CMP kinase: TREMEDRAFT_45892.
CDP => CMP. CDP + H2O <=> CMP + Orthophosphate (R00514, EC 3.6.1.5). Catalysed by Golgi apyrase: TREMEDRAFT_35565.
dCMP => dUMP. dCMP + H2O <=> dUMP + Ammonia (R01663, EC 3.5.4.12). Catalysed by dCMP deaminase: TREMEDRAFT_30583.
dCMP => Deoxycytidine. dCMP + H2O <=> Deoxycytidine + Orthophosphate (R01664, EC 3.1.3.5, 3.1.3.89). Catalysed by 5'-nucleotidase: TREMEDRAFT_72285; 5'-deoxynucleotidase: TREMEDRAFT_63044.
dCMP <=> dCDP. ATP + dCMP <=> ADP + dCDP (R01665, EC 2.7.4.14). Catalysed by UMP-CMP kinase: TREMEDRAFT_45892.
2'-Deoxy-5-hydroxymethylcytidine-5'-diphosphate => 2'-Deoxy-5-hydroxymethylcytidine-5'-triphosphate. 2'-Deoxy-5-hydroxymethylcytidine-5'-diphosphate + ATP <=> 2'-Deoxy-5-hydroxymethylcytidine-5'-triphosphate + ADP (R00139, EC 2.7.4.6). Catalysed by nucleoside-diphosphate kinase: TREMEDRAFT_37746.
Deoxycytidine => Deoxyuridine. Deoxycytidine + H2O <=> Deoxyuridine + Ammonia (R02485, EC 3.5.4.5). Catalysed by cytidine deaminase: TREMEDRAFT_36845.
Cytidine => CMP. GTP + Cytidine <=> GDP + CMP (R00517, EC 2.7.1.48). Catalysed by uridine kinase: TREMEDRAFT_32135.
Cytidine => CMP. dATP + Cytidine <=> dADP + CMP (R01548). Catalysed by uridine kinase: TREMEDRAFT_32135.
Cytidine => Uridine. Cytidine + H2O <=> Uridine + Ammonia (R01878, EC 3.5.4.5). Catalysed by cytidine deaminase: TREMEDRAFT_36845.
Cytidine => CMP. dGTP + Cytidine <=> dGDP + CMP (R02091). Catalysed by uridine kinase: TREMEDRAFT_32135.
Cytidine => CMP. dCTP + Cytidine <=> dCDP + CMP (R02371). Catalysed by uridine kinase: TREMEDRAFT_32135.
Cytidine => CMP. dUTP + Cytidine <=> dUDP + CMP (R02372). Catalysed by uridine kinase: TREMEDRAFT_32135.
CTP => CDP. CTP + H2O <=> CDP + Orthophosphate (R00569, EC 3.6.1.5). Catalysed by Golgi apyrase: TREMEDRAFT_35565.
Pseudouridine => Pseudouridine 5'-phosphate. ATP + Pseudouridine <=> ADP + Pseudouridine 5'-phosphate (R03315, EC 2.7.1.83). Catalysed by pseudouridylate synthase / pseudouridine kinase: TREMEDRAFT_68967.

Modules complete in this genome
Pyrimidine ribonucleotide biosynthesis, UMP => UDP/UTP,CDP/CTP (M00052)
Deoxyribonucleotide biosynthesis, ADP/GDP/CDP/UDP => dATP/dGTP/dCTP/dUTP (M00053)
Pyrimidine deoxyribonucleotide biosynthesis, UDP => dTTP (M00938)
